A KEGG organism pathway
Organism: Shewanella psychropiezotolerans (Prokaryotes > Bacteria > other Gammaproteobacteria > Shewanella)
The steps and any description are KEGG's general ones. This genome's genes are matched to them by orthology.
Only part of this genome's gene assignments is listed here.

## Reaction sequence 1
Step 1: Phosphoenolpyruvate + CO2 => Oxaloacetate. Orthophosphate + Oxaloacetate <=> H2O + Phosphoenolpyruvate + CO2 (R00345, EC 4.1.1.31). Catalysed by phosphoenolpyruvate carboxylase: FM037_01515.
Step 2: Oxaloacetate => (S)-Malate. (S)-Malate + NAD+ <=> Oxaloacetate + NADH + H+ (R00342, EC 1.1.1.37). Catalysed by malate dehydrogenase: mdh (FM037_23030).

## Reaction sequence 2 (genes listed for only part of it)
Step 1: CO2 + D-Ribulose 1,5-bisphosphate => 3-Phospho-D-glycerate. Reaction R00024.
Step 2: 3-Phospho-D-glycerate => 3-Phospho-D-glyceroyl phosphate. Reaction R01512.
Step 3: 3-Phospho-D-glyceroyl phosphate => D-Glyceraldehyde 3-phosphate. D-Glyceraldehyde 3-phosphate + Orthophosphate + NAD+ <=> 3-Phospho-D-glyceroyl phosphate + NADH + H+ (R01061, EC 1.2.1.12). Catalysed by glyceraldehyde 3-phosphate dehydrogenase (phosphorylating): gap (FM037_14210), FM037_14220.
Step 4: D-Glyceraldehyde 3-phosphate <=> Glycerone phosphate (R01015, EC 5.3.1.1). Catalysed by triosephosphate isomerase (TIM): FM037_06805.
Step 5: D-Glyceraldehyde 3-phosphate + Glycerone phosphate => D-Fructose 1,6-bisphosphate. D-Fructose 1,6-bisphosphate <=> Glycerone phosphate + D-Glyceraldehyde 3-phosphate (R01068, EC 4.1.2.13). Catalysed by fructose-bisphosphate aldolase, class II: FM037_05340.
Step 6: D-Fructose 1,6-bisphosphate => D-Fructose 6-phosphate. D-Fructose 1,6-bisphosphate + H2O <=> D-Fructose 6-phosphate + Orthophosphate (R00762, EC 3.1.3.11). Catalysed by fructose-1,6-bisphosphatase I: FM037_23560.
Step 7: D-Fructose 6-phosphate + D-Glyceraldehyde 3-phosphate <=> D-Erythrose 4-phosphate + D-Xylulose 5-phosphate (R01067, EC 2.2.1.1). Catalysed by transketolase: tkt (FM037_05325).
Step 8: D-Erythrose 4-phosphate + Glycerone phosphate => Sedoheptulose 1,7-bisphosphate. Sedoheptulose 1,7-bisphosphate <=> Glycerone phosphate + D-Erythrose 4-phosphate (R01829, EC 4.1.2.13). Catalysed by fructose-bisphosphate aldolase, class II: FM037_05340.
Step 9: From the product of step 7: D-Erythrose 4-phosphate + D-Fructose 6-phosphate => Sedoheptulose 7-phosphate + D-Glyceraldehyde 3-phosphate. Sedoheptulose 7-phosphate + D-Glyceraldehyde 3-phosphate <=> D-Erythrose 4-phosphate + D-Fructose 6-phosphate (R08575, EC 2.2.1.2). Catalysed by transaldolase: tal (FM037_21455).
Step 10: From the product of step 8: Sedoheptulose 1,7-bisphosphate => Sedoheptulose 7-phosphate. Reaction R01845.
Step 11: Sedoheptulose 7-phosphate + D-Glyceraldehyde 3-phosphate <=> D-Ribose 5-phosphate + D-Xylulose 5-phosphate (R01641, EC 2.2.1.1). Catalysed by transketolase: tkt.
Step 12: D-Ribose 5-phosphate <=> D-Ribulose 5-phosphate (R01056, EC 5.3.1.6). Catalysed by ribose 5-phosphate isomerase A: rpiA (FM037_05455).
Step 13: From the product of step 11: D-Xylulose 5-phosphate => D-Ribulose 5-phosphate. D-Ribulose 5-phosphate <=> D-Xylulose 5-phosphate (R01529, EC 5.1.3.1). Catalysed by ribulose-phosphate 3-epimerase: FM037_01610.
Step 14: D-Ribulose 5-phosphate => D-Ribulose 1,5-bisphosphate. Reaction R01523.

## Further reactions
* Oxaloacetate => Phosphoenolpyruvate. ATP + Oxaloacetate <=> ADP + Phosphoenolpyruvate + CO2 (R00341, EC 4.1.1.49). Catalysed by phosphoenolpyruvate carboxykinase (ATP): FM037_27100.
* (S)-Malate <=> Pyruvate + CO2. (S)-Malate + NADP+ <=> Pyruvate + CO2 + NADPH + H+ (R00216, EC 1.1.1.40). Catalysed by malate dehydrogenase (oxaloacetate-decarboxylating)(NADP+): FM037_01825, FM037_15065.

This pathway is Carbon fixation in photosynthetic organisms - Shewanella psychropiezotolerans.
KEGG pathway spsh00710
Class: Metabolism > Energy metabolism

## Modules complete in this genome
* CAM (Crassulacean acid metabolism), dark (M00168)
